Xylene degradation - Shimwellia blattae
KEGG pathway ebt00622
Organism: Shimwellia blattae (Prokaryotes > Bacteria > Enterobacteria > Shimwellia)
Derived from the reference map by orthology, which does not show that the pathway is active here.
Class: Metabolism > Xenobiotics biodegradation and metabolism

Benzoate degradation, benzoate => catechol / methylbenzoate => methylcatechol (module M00551, complete in this genome):
1. Benzoate => (1R,6S)-1,6-Dihydroxycyclohexa-2,4-diene-1-carboxylate. Benzoate + NADH + H+ + Oxygen <=> (1R,6S)-1,6-Dihydroxycyclohexa-2,4-diene-1-carboxylate + NAD+ (R05621, EC 1.14.12.10). Catalysed by benzoate/toluate 1,2-dioxygenase subunit alpha: EBL_c18130; benzoate/toluate 1,2-dioxygenase subunit beta: EBL_c18140; benzoate/toluate 1,2-dioxygenase reductase component: EBL_c18150.
2. (1R,6S)-1,6-Dihydroxycyclohexa-2,4-diene-1-carboxylate => Catechol. (1R,6S)-1,6-Dihydroxycyclohexa-2,4-diene-1-carboxylate + NAD+ <=> Catechol + NADH + CO2 + H+ (R00813, EC 1.3.1.25). Catalysed by dihydroxycyclohexadiene carboxylate dehydrogenase: EBL_c18160.
3. New starting compound: Toluate => cis-1,2-Dihydroxy-4-methylcyclohexa-3,5-diene-1-carboxylate. Toluate + Oxygen + NADH + H+ <=> cis-1,2-Dihydroxy-4-methylcyclohexa-3,5-diene-1-carboxylate + NAD+ (R05290, EC 1.14.12.-). Catalysed by benzoate/toluate 1,2-dioxygenase subunit alpha: EBL_c18130; benzoate/toluate 1,2-dioxygenase subunit beta: EBL_c18140; benzoate/toluate 1,2-dioxygenase reductase component: EBL_c18150.
4. cis-1,2-Dihydroxy-4-methylcyclohexa-3,5-diene-1-carboxylate => 4-Methylcatechol. cis-1,2-Dihydroxy-4-methylcyclohexa-3,5-diene-1-carboxylate + NAD+ <=> 4-Methylcatechol + CO2 + NADH + H+ (R05292, EC 1.3.1.67). Catalysed by dihydroxycyclohexadiene carboxylate dehydrogenase: EBL_c18160.
5. New starting compound: o-Toluate => 1,2-Dihydroxy-6-methylcyclohexa-3,5-dienecarboxylate. o-Toluate + Oxygen + NADH + H+ <=> 1,2-Dihydroxy-6-methylcyclohexa-3,5-dienecarboxylate + NAD+ (R05428, EC 1.14.12.-). Catalysed by benzoate/toluate 1,2-dioxygenase subunit alpha: EBL_c18130; benzoate/toluate 1,2-dioxygenase subunit beta: EBL_c18140; benzoate/toluate 1,2-dioxygenase reductase component: EBL_c18150.
6. 1,2-Dihydroxy-6-methylcyclohexa-3,5-dienecarboxylate => 2,3-Dihydroxytoluene. 1,2-Dihydroxy-6-methylcyclohexa-3,5-dienecarboxylate + NAD+ <=> 2,3-Dihydroxytoluene + NADH + CO2 + H+ (R05314, EC 1.3.1.68). Catalysed by dihydroxycyclohexadiene carboxylate dehydrogenase: EBL_c18160.
7. New starting compound: m-Methylbenzoate => 1,6-Dihydroxy-5-methylcyclohexa-2,4-dienecarboxylate. m-Methylbenzoate + NADH + Oxygen + H+ <=> 1,6-Dihydroxy-5-methylcyclohexa-2,4-dienecarboxylate + NAD+ (R05665, EC 1.14.12.-). Catalysed by benzoate/toluate 1,2-dioxygenase subunit alpha: EBL_c18130; benzoate/toluate 1,2-dioxygenase subunit beta: EBL_c18140; benzoate/toluate 1,2-dioxygenase reductase component: EBL_c18150.
8. 1,6-Dihydroxy-5-methylcyclohexa-2,4-dienecarboxylate => 2,3-Dihydroxytoluene. 1,6-Dihydroxy-5-methylcyclohexa-2,4-dienecarboxylate + NAD+ <=> 2,3-Dihydroxytoluene + CO2 + NADH + H+ (R05309, EC 1.3.1.-). Catalysed by dihydroxycyclohexadiene carboxylate dehydrogenase: EBL_c18160.

Further reactions:
  2-Hydroxy-2,4-pentadienoate => 4-Hydroxy-2-oxopentanoate. 2-Hydroxy-2,4-pentadienoate + H2O <=> 4-Hydroxy-2-oxopentanoate (R02601, EC 4.2.1.80). Catalysed by 2-keto-4-pentenoate hydratase: mhpD (EBL_c20010).
  4-Hydroxy-2-oxopentanoate => Pyruvate + Acetaldehyde. Acetaldehyde + Pyruvate <=> 4-Hydroxy-2-oxopentanoate (R00750, EC 4.1.3.39). Catalysed by 4-hydroxy 2-oxovalerate aldolase: mhpE (EBL_c19990).
  Acetaldehyde <=> Acetyl-CoA. Acetaldehyde + CoA + NAD+ <=> Acetyl-CoA + NADH + H+ (R00228, EC 1.2.1.10). Catalysed by acetaldehyde dehydrogenase: mhpF (EBL_c20000).
  2-Hydroxy-5-methyl-cis,cis-muconate <=> 2-Oxo-5-methyl-cis-muconate (R05389, EC 5.3.2.6). Catalysed by 4-oxalocrotonate tautomerase: EBL_c19580.
  Toluate => cis-1,2-Dihydroxy-4-methylcyclohexa-3,5-diene-1-carboxylate. Toluate + Oxygen + NADPH + H+ <=> cis-1,2-Dihydroxy-4-methylcyclohexa-3,5-diene-1-carboxylate + NADP+ (R05291, EC 1.14.12.-). Catalysed by benzoate/toluate 1,2-dioxygenase subunit alpha: EBL_c18130; benzoate/toluate 1,2-dioxygenase subunit beta: EBL_c18140; benzoate/toluate 1,2-dioxygenase reductase component: EBL_c18150.
  cis-1,2-Dihydroxy-4-methylcyclohexa-3,5-diene-1-carboxylate => 4-Methylcatechol. cis-1,2-Dihydroxy-4-methylcyclohexa-3,5-diene-1-carboxylate + NADP+ <=> 4-Methylcatechol + CO2 + NADPH + H+ (R05293, EC 1.3.1.67). Catalysed by dihydroxycyclohexadiene carboxylate dehydrogenase: EBL_c18160.

Modules complete in this genome:
  Benzoate degradation, benzoate => catechol / methylbenzoate => methylcatechol (M00551)
